# Penicillin and cephalosporin biosynthesis - Niabella insulamsoli
KEGG pathway nij00311
Organism: Niabella insulamsoli (Prokaryotes > Bacteria > Bacteroidota > Niabella)
The steps and any description are KEGG's general ones. This genome's genes are matched to them by orthology.
Only part of this genome's gene assignments is listed here.
Class: Metabolism > Biosynthesis of other secondary metabolites

Penicillins (Penams) and cephalosporins (cephems) are beta-lactam antibiotics containing 6-aminopenicillanate (6-APA) and 7-aminocephalosporanate (7-ACA) nuclei, respectively. 6-APA and 7-ACA are key intermediates for a variety of semisynthetic penicillin and cephalosporin derivatives. Penicillins are produced only by fungi, while cephalosporins (including cephamycins) are produced by fungi and bacteria. Both antibiotics are synthesized from L-2-aminoadipate, L-cysteine and L-valine through a common pathway. It starts with the condensation of these three amino acids by the non-ribosomal peptide synthetase to form the tripeptide delta-(L-2-aminoadipyl)-L-cysteinyl-D-valine (ACV). The linear ACV tripeptide is then converted to bicyclic isopenicillin N by isopenicillin N synthase, in which the beta-lactam ring is formed. Isopenicillin N is the branch point of penicillin and cephalosporin pathways.

Reactions:
  Penicillin => 6-Aminopenicillanate. Penicillin + H2O <=> Carboxylate + 6-Aminopenicillanate (R02170, EC 3.5.1.11). Catalysed by penicillin G amidase: ABDK00_007310.
